Energy Metabolism in Desulfurivibrio alkaliphilus AHT 2
Subsystem of EMBL GEMs Desulfurivibrio alkaliphilus AHT 2, a genome-scale metabolic model of Desulfurivibrio alkaliphilus AHT 2. It holds 11 reactions and 12 genes.
The model file names no subsystems; reactions are grouped by the subsystem or pathway that their identifiers have in BiGG, VMH, KEGG or MetaCyc, so a group may be only a fragment of its pathway.

- 2 Fe3+ [extracellular space] + Ubiquinol [cytosol] => 2 Fe2+ [extracellular space] + 2 H+ [extracellular space] + Ubiquinone [cytosol]. Quinon:iron(III) oxidoreductase, no gene assigned.
- FADH2 + 2 NAD+ + Ferredoxin (reduced form 4:2) <=> FAD + 2 NADH + Ferredoxin (oxidized form 4:2) in the cytosol. NAD:FAD oxidoreductase, encoded by WP_013163510.1 and WP_013163511.1.
- 3 H+ [cytosol] + NADH [cytosol] + Ubiquinone [cytosol] => NAD+ [cytosol] + 2 H+ [extracellular space] + Ubiquinol [cytosol]. NADH dehydrogenase, encoded by WP_013163639.1 or WP_013164131.1.
- FADH2 + Ubiquinone => FAD + Ubiquinol in the cytosol. Succinate dehydrogenase cytochrome b, encoded by WP_013164607.1.
- 4 H+ [cytosol] + 0.5 O2 [cytosol] + 2 Ferrocytochrome C [cytosol] => H2O [cytosol] + 2 H+ [periplasm] + 2 Ferricytochrome c [cytosol]. Cytochrome-c oxidase (2 protons translocated) periplasm (EC 1.9.3.1), no gene assigned.
- Ferrocytochrome c C42H53FeN8O6S2 + Ferricytochrome c <=> Ferricytochrome b + Ferrocytochrome C in the cytosol. Cytochrome b Cytochrome c electron transfer, encoded by WP_013162382.1.
- Menaquinol 8 [cytosol] + 2 Ferricytochrome b [cytosol] => Menaquinone 8 [cytosol] + 2 H+ [periplasm] + 2 Ferrocytochrome c C42H53FeN8O6S2 [cytosol]. Cytochrome b Menaquinone oxidoreductase, no gene assigned.
- FADH2 + Menaquinone 8 => FAD + Menaquinol 8 in the cytosol. Menaquinone:FAD oxidoreductase, encoded by WP_013163510.1 and WP_013163511.1 and WP_049824454.1.
- 2 H+ [cytosol] + H2 [cytosol] + Menaquinone 8 [cytosol] => Menaquinol 8 [cytosol] + 2 H+ [extracellular space]. Hydrogenase (menaquinone8: 2 protons), encoded by WP_013162756.1 and WP_013162909.1.
- NADH + 2 Rubredoxin oxidized => H+ + NAD+ + 2 Rubredoxin reduced in the cytosol. Rubredoxin oxidoreductase, encoded by WP_013162537.1 and WP_013164733.1.
- 4 H+ + O2 + 4 Rubredoxin reduced => 2 H2O + 4 Rubredoxin oxidized in the cytosol. Rubredoxin oxygen reductase, encoded by WP_013164258.1 and WP_013164733.1.